# Penicillin and cephalosporin biosynthesis - Streptomyces olivoreticuli
KEGG pathway sov00311
Organism: Streptomyces olivoreticuli (Prokaryotes > Bacteria > Actinomycetota > Streptomyces)
The steps and any description are KEGG's general ones. This genome's genes are matched to them by orthology.
Class: Metabolism > Biosynthesis of other secondary metabolites

Penicillins (Penams) and cephalosporins (cephems) are beta-lactam antibiotics containing 6-aminopenicillanate (6-APA) and 7-aminocephalosporanate (7-ACA) nuclei, respectively. 6-APA and 7-ACA are key intermediates for a variety of semisynthetic penicillin and cephalosporin derivatives. Penicillins are produced only by fungi, while cephalosporins (including cephamycins) are produced by fungi and bacteria. Both antibiotics are synthesized from L-2-aminoadipate, L-cysteine and L-valine through a common pathway. It starts with the condensation of these three amino acids by the non-ribosomal peptide synthetase to form the tripeptide delta-(L-2-aminoadipyl)-L-cysteinyl-D-valine (ACV). The linear ACV tripeptide is then converted to bicyclic isopenicillin N by isopenicillin N synthase, in which the beta-lactam ring is formed. Isopenicillin N is the branch point of penicillin and cephalosporin pathways.

Reactions:
  Penicillin => 6-Aminopenicillanate. Penicillin + H2O <=> Carboxylate + 6-Aminopenicillanate (R02170, EC 3.5.1.11). Catalysed by penicillin G amidase: QZH56_02370, QZH56_21430.
  Penicillin => Penicilloic acid. Penicillin + H2O <=> Penicilloic acid (R06363, EC 3.5.2.6). Catalysed by beta-lactamase class A: QZH56_01010.

Other genes on the map:
  bla (QZH56_34025): class
